# Fatty acid degradation - Limnochorda pilosa
KEGG pathway lpil00071
Organism: Limnochorda pilosa (Prokaryotes > Bacteria > other Bacillota > Limnochorda)
Projected from a reference pathway through KEGG orthologs, so not all of it need apply to this organism.
Class: Metabolism > Lipid metabolism

[beta-Oxidation (module M00087, partly present)]
(1) Palmitoyl-CoA => trans-Hexadec-2-enoyl-CoA. Palmitoyl-CoA + FAD <=> trans-Hexadec-2-enoyl-CoA + FADH2 (R01279, EC 1.3.8.7). Catalysed by acyl-CoA dehydrogenase: LIP_0226.
(2) trans-Hexadec-2-enoyl-CoA <=> (S)-3-Hydroxyhexadecanoyl-CoA. Reaction R04738. No gene is listed for this step.
(3) (S)-3-Hydroxyhexadecanoyl-CoA <=> 3-Oxopalmitoyl-CoA. Reaction R04737. No gene is listed for this step.
(4) 3-Oxopalmitoyl-CoA <=> Tetradecanoyl-CoA + Acetyl-CoA. Tetradecanoyl-CoA + Acetyl-CoA <=> CoA + 3-Oxopalmitoyl-CoA (R03991, EC 2.3.1.16). Catalysed by acetyl-CoA acyltransferase: LIP_0224.
(5) Tetradecanoyl-CoA => trans-Tetradec-2-enoyl-CoA. Tetradecanoyl-CoA + FAD <=> trans-Tetradec-2-enoyl-CoA + FADH2 (R03990, EC 1.3.8.7). Catalysed by acyl-CoA dehydrogenase: LIP_0226.
(6) trans-Tetradec-2-enoyl-CoA <=> (S)-3-Hydroxytetradecanoyl-CoA. Reaction R04740. No gene is listed for this step.
(7) (S)-3-Hydroxytetradecanoyl-CoA <=> 3-Oxotetradecanoyl-CoA. Reaction R04739. No gene is listed for this step.
(8) 3-Oxotetradecanoyl-CoA <=> Lauroyl-CoA + Acetyl-CoA. Lauroyl-CoA + Acetyl-CoA <=> CoA + 3-Oxotetradecanoyl-CoA (R03858, EC 2.3.1.16). Catalysed by acetyl-CoA acyltransferase: LIP_0224.
(9) Lauroyl-CoA => 2-trans-Dodecenoyl-CoA. Lauroyl-CoA + FAD <=> 2-trans-Dodecenoyl-CoA + FADH2 (R03857, EC 1.3.8.7). Catalysed by acyl-CoA dehydrogenase: LIP_0226.
(10) 2-trans-Dodecenoyl-CoA <=> (S)-3-Hydroxydodecanoyl-CoA. Reaction R04170. No gene is listed for this step.
(11) (S)-3-Hydroxydodecanoyl-CoA <=> 3-Oxododecanoyl-CoA. Reaction R04741. No gene is listed for this step.
(12) 3-Oxododecanoyl-CoA <=> Decanoyl-CoA + Acetyl-CoA. Decanoyl-CoA + Acetyl-CoA <=> CoA + 3-Oxododecanoyl-CoA (R04742, EC 2.3.1.16). Catalysed by acetyl-CoA acyltransferase: LIP_0224.
(13) Decanoyl-CoA => trans-Dec-2-enoyl-CoA. Decanoyl-CoA + FAD <=> trans-Dec-2-enoyl-CoA + FADH2 (R04754, EC 1.3.8.7). Catalysed by acyl-CoA dehydrogenase: LIP_0226.
(14) trans-Dec-2-enoyl-CoA <=> (S)-Hydroxydecanoyl-CoA. Reaction R04744. No gene is listed for this step.
(15) (S)-Hydroxydecanoyl-CoA <=> 3-Oxodecanoyl-CoA. Reaction R04743. No gene is listed for this step.
(16) 3-Oxodecanoyl-CoA <=> Octanoyl-CoA + Acetyl-CoA. Octanoyl-CoA + Acetyl-CoA <=> CoA + 3-Oxodecanoyl-CoA (R03778, EC 2.3.1.16). Catalysed by acetyl-CoA acyltransferase: LIP_0224.
(17) Octanoyl-CoA => trans-Oct-2-enoyl-CoA. Octanoyl-CoA + FAD <=> trans-Oct-2-enoyl-CoA + FADH2 (R03777, EC 1.3.8.7). Catalysed by acyl-CoA dehydrogenase: LIP_0226.
(18) trans-Oct-2-enoyl-CoA <=> (S)-3-Hydroxyoctanoyl-CoA. Reaction R04746. No gene is listed for this step.
(19) (S)-3-Hydroxyoctanoyl-CoA <=> 3-Oxooctanoyl-CoA. Reaction R04745. No gene is listed for this step.
(20) 3-Oxooctanoyl-CoA <=> Hexanoyl-CoA + Acetyl-CoA. Hexanoyl-CoA + Acetyl-CoA <=> CoA + 3-Oxooctanoyl-CoA (R04747, EC 2.3.1.16). Catalysed by acetyl-CoA acyltransferase: LIP_0224.
(21) Hexanoyl-CoA => trans-Hex-2-enoyl-CoA. Hexanoyl-CoA + FAD <=> trans-Hex-2-enoyl-CoA + FADH2 (R04751, EC 1.3.8.7). Catalysed by acyl-CoA dehydrogenase: LIP_0226.
(22) trans-Hex-2-enoyl-CoA <=> (S)-Hydroxyhexanoyl-CoA. Reaction R04749. No gene is listed for this step.
(23) (S)-Hydroxyhexanoyl-CoA <=> 3-Oxohexanoyl-CoA. Reaction R04748. No gene is listed for this step.
(24) 3-Oxohexanoyl-CoA <=> Butanoyl-CoA + Acetyl-CoA. Acetyl-CoA + Butanoyl-CoA <=> CoA + 3-Oxohexanoyl-CoA (R01177, EC 2.3.1.16, 2.3.1.9). Catalysed by acetyl-CoA C-acetyltransferase: LIP_0819, LIP_1922; acetyl-CoA acyltransferase: LIP_0224.
(25) Butanoyl-CoA => Crotonoyl-CoA. Butanoyl-CoA + FAD <=> FADH2 + Crotonoyl-CoA (R01175, EC 1.3.8.7). Catalysed by acyl-CoA dehydrogenase: LIP_0226.
(26) Crotonoyl-CoA <=> (S)-3-Hydroxybutanoyl-CoA. Reaction R03026. No gene is listed for this step.
(27) (S)-3-Hydroxybutanoyl-CoA <=> Acetoacetyl-CoA. Reaction R01975. No gene is listed for this step.
(28) Acetoacetyl-CoA <=> Acetyl-CoA. 2 Acetyl-CoA <=> CoA + Acetoacetyl-CoA (R00238, EC 2.3.1.16, 2.3.1.9). Catalysed by acetyl-CoA C-acetyltransferase: LIP_0819, LIP_1922; acetyl-CoA acyltransferase: LIP_0224.

[Further reactions]
  Hexadecanoic acid <=> Palmitoyl-CoA. ATP + Hexadecanoic acid + CoA <=> AMP + Palmitoyl-CoA + Diphosphate (R01280, EC 6.2.1.3). Catalysed by long-chain-fatty-acid---CoA ligase: LIP_1076, LIP_0167, LIP_1365, LIP_0310.
  Primary alcohol <=> Aldehyde. Primary alcohol + NAD+ <=> Aldehyde + NADH + H+ (R00623, EC 1.1.1.1). Catalysed by S-(hydroxymethyl)glutathione dehydrogenase / alcohol dehydrogenase: LIP_2323; alcohol dehydrogenase, propanol-preferring: LIP_3224.
  Aldehyde <=> Fatty acid. Aldehyde + NAD+ + H2O <=> Fatty acid + NADH + H+ (R00631, EC 1.2.1.3). Catalysed by aldehyde dehydrogenase (NAD+): LIP_0768.
  Oxidized rubredoxin => Reduced rubredoxin. 2 Reduced rubredoxin + NAD+ + H+ <=> 2 Oxidized rubredoxin + NADH (R02000, EC 1.18.1.3). Catalysed by 3-phenylpropionate/trans-cinnamate dioxygenase ferredoxin reductase component: LIP_1091.

[Modules complete in this genome]
  beta-Oxidation, acyl-CoA synthesis (M00086)
